AGORA2 Staphylococcus arlettae CVD059: Reactions with no subsystem
Organism: Staphylococcus arlettae CVD059
11 reactions and 21 genes.

reaction | equation | compartment | EC | gene rule | PMID
ATP synthase (four protons for one ATP) | ADP [cytosol] + 4 H+ [extracellular space] + phosphate [cytosol] → ATP [cytosol] + H2O [cytosol] + 3 H+ [cytosol] | several | 3.6.3.14 | 1212545.3.peg.1560 and 1212545.3.peg.1561 and 1212545.3.peg.1562 and 1212545.3.peg.1563 and 1212545.3.peg.1564 and 1212545.3.peg.1565 and 1212545.3.peg.1566 and 1212545.3.peg.1567 | -
cytochrome oxidase bd (ubiquinol-8: 2 protons) | 2 H+ [cytosol] + 0.5 O2 [cytosol] + Ubiquinol-8 [cytosol] → H2O [cytosol] + 2 H+ [extracellular space] + Ubiquinone-8 [cytosol] | several | 1.10.3.14 | 1212545.3.2116_19.peg or 1212545.3.2117_17.peg | -
Fe2 NAD oxidoreductase | 2 Fe2+ + H+ + NAD+ ⇌ 2 Fe3+ + NADH | cytosol | - | g.25560.CDS.1598 | -
biomass053 | 0.0079397 10-Formyltetrahydrofolate + 0.0079397 2-Demethylmenaquinone 8 + 0.0079397 5-Methyltetrahydrofolate + 0.0079397 acyl carrier protein + 0.0018061 Peptidoglycan polymer (n subunits) + 0.0079397 Adenosylcobalamin + 0.0018061 Anteisoheptadecanoyllipoteichoic acid (n=24), linked, unsubstituted + 0.0018061 Anteisoheptadecanoyllipoteichoic acid (n=24), linked, N-acetyl-D-glucosamine + 0.0018061 Anteisoheptadecanoyllipoteichoic acid (n=24), linked, D-alanine substituted + 0.0018061 Anteisoheptadecanoyllipoteichoic acid (n=24), linked, glucose substituted + 0.26756 L-alanine + 0.0079397 S-Adenosyl-L-methionine + 0.1934 L-arginine + 0.14833 L-asparagine + 0.14833 L-aspartate + 41.2914 ATP + 0.0079397 calcium(2+) + 0.0079397 Chloride + 0.0085871 cardiolipin (tetraoctadecanoyl, n-C18:0) + 0.0085871 cardiolipin (14-methyl-hexadecanoyl, anteiso-C17) + 0.0085871 cardiolipin (15-methyl-hexadecanoyl, iso-C17) + 0.0079397 CoA + 0.0079397 Co2+ + 0.026124 CTP + 0.0079397 Cu2+ + 0.056954 L-cysteine + 0.017875 dATP + 0.0090026 dCTP + 0.0090026 dGTP + DNA replication + 0.017875 dTTP + 0.0079397 FAD + 0.0079397 Fe2+ + 0.0079397 Fe3+ + 0.26101 L-glutamine + 0.26101 L-glutamate + 0.40933 Glycine + 0.0018061 glycerol teichoic acid (n=45), linked, unsubstituted + 0.0018061 glycerol teichoic acid (n=45), linked, D-ala substituted + 0.0018061 glycerol teichoic acid (n=45), linked, glucose substituted + 0.0079397 Reduced glutathione + 0.042403 GTP + 41.257 H+ + 0.081948 L-histidine + 0.0018061 Isoheptadecanoyllipoteichoic acid (n=24), linked, unsubstituted + 0.0018061 Isoheptadecanoyllipoteichoic acid (n=24), linked, N-acetyl-D-glucosamine + 0.0018061 Isoheptadecanoyllipoteichoic acid (n=24), linked, D-alanine substituted + 0.0018061 Isoheptadecanoyllipoteichoic acid (n=24), linked, glucose substituted + 0.27043 L-isoleucine + 0.0079397 potassium + 0.34746 L-leucine + 0.3237 L-lysine + 0.1135 L-methionine + 0.0079397 magnesium + 0.0079397 Mn2+ + 0.0079397 Menaquinone 8 + 0.0079397 NAD+ + 0.0079397 NADP+ + 0.0085871 phosphatidylethanolamine (dioctadecanoyl, n-C18:0) + 0.0085871 Phosphatidylethanolamine (14-methyl-hexadecanoyl, anteiso-C17) + 0.0085871 Phosphatidylethanolamine (15-methyl-hexadecanoyl, iso-C17) + 0.0085871 Phosphatidylglycerol (dioctadecanoyl, n-C18:0) + 0.0085871 Phosphatidylglycerol (14-methyl-hexadecanoyl, anteiso-C17) + 0.0085871 Phosphatidylglycerol (15-methyl-hexadecanoyl, iso-C17) + 0.17619 L-phenylalanine + 0.0079397 Protoheme + 0.16103 L-proline + Protein biosynthesis + 0.0079397 Putrescine + 0.0079397 Pyridoxal 5-phosphate + 0.0079397 Ubiquinone-8 + 0.0079397 Riboflavin + RNA transcription + 0.21675 L-serine + 0.0079397 Siroheme + 0.0079397 sulfate + 0.0079397 Spermidine + 0.0018061 Stearoyllipoteichoic acid (n=24), linked, unsubstituted + 0.0018061 Stearoyllipoteichoic acid (n=24), linked, N-acetyl-D-glucosamine + 0.0018061 Stearoyllipoteichoic acid (n=24), linked, D-alanine substituted + 0.0018061 Stearoyllipoteichoic acid (n=24), linked, glucose substituted + 0.0018061 minor teichoic acid (acetylgalactosamine glucose phosphate, n=30) + 0.0079397 5,6,7,8-Tetrahydrofolate + 0.0079397 Thiamine diphosphate + 0.18684 L-threonine + 0.054496 L-tryptophan + 0.11104 L-tyrosine + 0.0018061 Undecaprenyl diphosphate + 0.001806 UDP-D-glucuronate + 0.028225 UTP + 0.30772 L-valine + 0.0079397 Zinc → 0.0072242 Peptidoglycan polymer (n-1 subunits) + 41.257 ADP + 0.0079397 apoprotein + Produced biomass + 0.0079397 Cobinamide + 0.0079397 5,6-Dimethylbenzimidazole + 45.354 H2O + 41.2491 phosphate + 0.1849 Diphosphate | cytosol | - | - | -
flavin reductase (NAD) | H+ + NADH + Riboflavin → NAD+ + Reduced riboflavin | cytosol | 1.5.1.36, 1.5.1.41 | g.25560.CDS.2368 | -
hydrogenase (ubiquinone-8: 2 protons) | Hydrogen [cytosol] + 2 H+ [cytosol] + Ubiquinone-8 [cytosol] → 2 H+ [extracellular space] + Ubiquinol-8 [cytosol] | several | 1.12.99.6 | unknown genes and g.25560.CDS.2294 and unknown genes | -
NADH dehydrogenase (ubiquinone-8 ) | H+ + NADH + Ubiquinone-8 → NAD+ + Ubiquinol-8 | cytosol | 1.6.5.3 | (g.25560.CDS.776 or g.25560.CDS.929 or g.25560.CDS.863) or g.25560.CDS.200 | -
NADH dehydrogenase (demethylmenaquinone-8 & 0 protons) | 2-Demethylmenaquinone 8 + H+ + NADH → 2-Demethylmenaquinol 8 + NAD+ | cytosol | 1.6.5.3 | (g.25560.CDS.929 or g.25560.CDS.863 or g.25560.CDS.776) or g.25560.CDS.200 | -
Cytochrome oxidase, proton pump (Menaquinol) | 4 H+ [cytosol] + Menaquinol 8 [cytosol] + 0.5 O2 [cytosol] → H2O [cytosol] + 4 H+ [extracellular space] + Menaquinone 8 [cytosol] | several | 1.10.3.12 | 1212545.3.1360_12.peg or 1212545.3.1361_11.peg or 1212545.3.1362_9.peg or 1212545.3.1363_10.peg | -
NADH dehydrogenase (menaquinone-8 & 0 protons) | H+ + Menaquinone 8 + NADH → Menaquinol 8 + NAD+ | cytosol | 1.6.5.3 | (g.25560.CDS.929 or g.25560.CDS.863 or g.25560.CDS.776) or g.25560.CDS.200 | -
cytochrome oxidase bd (menaquinol-8: 2 protons) | 2 H+ [cytosol] + Menaquinol 8 [cytosol] + 0.5 O2 [cytosol] → H2O [cytosol] + 2 H+ [extracellular space] + Menaquinone 8 [cytosol] | several | 1.10.3.12 | 1212545.3.2116_19.peg or 1212545.3.2117_17.peg | -

Genes: 1212545.3.peg.1560, 1212545.3.peg.1561, 1212545.3.peg.1562, 1212545.3.peg.1563, 1212545.3.peg.1564, 1212545.3.peg.1565, 1212545.3.peg.1566, 1212545.3.peg.1567, 1212545.3.1360_12.peg, 1212545.3.1361_11.peg, 1212545.3.1362_9.peg, 1212545.3.1363_10.peg, 1212545.3.2116_19.peg, 1212545.3.2117_17.peg, g.25560.CDS.1598, g.25560.CDS.2368, g.25560.CDS.2294, g.25560.CDS.929, g.25560.CDS.863, g.25560.CDS.776, g.25560.CDS.200